# Inositol phosphate metabolism - Schistosoma mansoni
KEGG pathway smm00562
Organism: Schistosoma mansoni (Eukaryotes > Animals > other Protostomes > Flatworms)
Genes are placed on KEGG's reference pathway by orthology. The organism may not use every step.
Class: Metabolism > Carbohydrate metabolism

Inositol phosphate metabolism, PI=> PIP2 => Ins(1,4,5)P3 => Ins(1,3,4,5)P4 (module M00130, complete in this genome):
Step 1: 1-Phosphatidyl-D-myo-inositol => 1-Phosphatidyl-1D-myo-inositol 4-phosphate. ATP + 1-Phosphatidyl-D-myo-inositol <=> ADP + 1-Phosphatidyl-1D-myo-inositol 4-phosphate (R03361, EC 2.7.1.67). Catalysed by phosphatidylinositol 4-kinase A: Smp_150660; phosphatidylinositol 4-kinase type 2: Smp_018460; phosphatidylinositol 4-kinase B: Smp_130340.
Step 2: 1-Phosphatidyl-1D-myo-inositol 4-phosphate => 1-Phosphatidyl-D-myo-inositol 4,5-bisphosphate. ATP + 1-Phosphatidyl-1D-myo-inositol 4-phosphate <=> ADP + 1-Phosphatidyl-D-myo-inositol 4,5-bisphosphate (R03469, EC 2.7.1.68). Catalysed by 1-phosphatidylinositol-4-phosphate 5-kinase: Smp_124970.
Step 3: 1-Phosphatidyl-D-myo-inositol 4,5-bisphosphate => D-myo-Inositol 1,4,5-trisphosphate. 1-Phosphatidyl-D-myo-inositol 4,5-bisphosphate + H2O <=> D-myo-Inositol 1,4,5-trisphosphate + 1,2-Diacyl-sn-glycerol (R03435, EC 3.1.4.11). Catalysed by phosphatidylinositol phospholipase C, beta: Smp_146330.
Step 4: D-myo-Inositol 1,4,5-trisphosphate => 1D-myo-Inositol 1,3,4,5-tetrakisphosphate. ATP + D-myo-Inositol 1,4,5-trisphosphate <=> ADP + 1D-myo-Inositol 1,3,4,5-tetrakisphosphate (R03433, EC 2.7.1.127). Catalysed by 1D-myo-inositol-triphosphate 3-kinase: Smp_140840.

Inositol phosphate metabolism, Ins(1,3,4)P3 => phytate (module M00132, complete in this genome):
Step 1: 1D-myo-Inositol 1,3,4-trisphosphate => 1D-myo-Inositol 1,3,4,6-tetrakisphosphate. ATP + 1D-myo-Inositol 1,3,4-trisphosphate <=> ADP + 1D-myo-Inositol 1,3,4,6-tetrakisphosphate (R03429, EC 2.7.1.159). Catalysed by inositol-1,3,4-trisphosphate 5/6-kinase / inositol-tetrakisphosphate 1-kinase: Smp_098320.
Step 2: 1D-myo-Inositol 1,3,4,6-tetrakisphosphate => 1D-myo-Inositol 1,3,4,5,6-pentakisphosphate. ATP + 1D-myo-Inositol 1,3,4,6-tetrakisphosphate <=> ADP + 1D-myo-Inositol 1,3,4,5,6-pentakisphosphate (R03478, EC 2.7.1.140). Catalysed by inositol-polyphosphate multikinase: Smp_125650, Smp_129310, Smp_013210.
Step 3: 1D-myo-Inositol 1,3,4,5,6-pentakisphosphate => Phytic acid. Phytic acid + ADP <=> 1D-myo-Inositol 1,3,4,5,6-pentakisphosphate + ATP (R05202, EC 2.7.1.158). Catalysed by inositol-pentakisphosphate 2-kinase: Smp_011960.

Inositol phosphate metabolism, Ins(1,3,4,5)P4 => Ins(1,3,4)P3 => myo-inositol (module M00131, partly present):
Step 1: 1D-myo-Inositol 1,3,4,5-tetrakisphosphate => 1D-myo-Inositol 1,3,4-trisphosphate. Reaction R03430. No gene is listed for this step.
Step 2: 1D-myo-Inositol 1,3,4-trisphosphate => D-myo-Inositol 3,4-bisphosphate. 1D-myo-Inositol 1,3,4-trisphosphate + H2O <=> D-myo-Inositol 3,4-bisphosphate + Orthophosphate (R03427, EC 3.1.3.57). Catalysed by inositol polyphosphate 1-phosphatase: Smp_017520.
Step 3: D-myo-Inositol 3,4-bisphosphate => 1D-myo-Inositol 3-phosphate. Reaction R04372. No gene is listed for this step.
Step 4: 1D-myo-Inositol 3-phosphate => myo-Inositol. 1D-myo-Inositol 3-phosphate + H2O <=> myo-Inositol + Orthophosphate (R01187, EC 3.1.3.25). Catalysed by myo-inositol-1(or 4)-monophosphatase: Smp_095000.1.

Further reactions:
* 1-Phosphatidyl-D-myo-inositol => Inositol 1-phosphate. 1-Phosphatidyl-D-myo-inositol + H2O <=> Inositol 1-phosphate + 1,2-Diacyl-sn-glycerol (R03332, EC 3.1.4.11). Catalysed by phosphatidylinositol phospholipase C, beta: Smp_146330.
* Inositol 1-phosphate => myo-Inositol. Inositol 1-phosphate + H2O <=> myo-Inositol + Orthophosphate (R01185, EC 3.1.3.25). Catalysed by myo-inositol-1(or 4)-monophosphatase: Smp_095000.1.
* Glycerone phosphate => D-Glyceraldehyde 3-phosphate. D-Glyceraldehyde 3-phosphate <=> Glycerone phosphate (R01015, EC 5.3.1.1). Catalysed by triosephosphate isomerase (TIM): Smp_003990.
* myo-Inositol => 1-Phosphatidyl-D-myo-inositol. CDP-diacylglycerol + myo-Inositol <=> CMP + 1-Phosphatidyl-D-myo-inositol (R01802, EC 2.7.8.11). Catalysed by CDP-diacylglycerol--inositol 3-phosphatidyltransferase: Smp_132640.
* 1-Phosphatidyl-D-myo-inositol => 1-Phosphatidyl-1D-myo-inositol 3-phosphate. ATP + 1-Phosphatidyl-D-myo-inositol <=> ADP + 1-Phosphatidyl-1D-myo-inositol 3-phosphate (R03362, EC 2.7.1.137, 2.7.1.154). Catalysed by phosphatidylinositol 3-kinase: Smp_128130; phosphatidylinositol-4-phosphate 3-kinase: Smp_172400.
* 1-Phosphatidyl-1D-myo-inositol 3-phosphate => 1-Phosphatidyl-D-myo-inositol. 1-Phosphatidyl-1D-myo-inositol 3-phosphate + H2O <=> 1-Phosphatidyl-D-myo-inositol + Orthophosphate (R03363, EC 3.1.3.67). Catalysed by phosphatidylinositol-3,4,5-trisphosphate 3-phosphatase and dual-specificity protein phosphatase PTEN: Smp_154470.
* Phosphatidylinositol-3,4,5-trisphosphate => 1-Phosphatidyl-D-myo-inositol 4,5-bisphosphate. Phosphatidylinositol-3,4,5-trisphosphate + H2O <=> 1-Phosphatidyl-D-myo-inositol 4,5-bisphosphate + Orthophosphate (R04513, EC 3.1.3.67). Catalysed by phosphatidylinositol-3,4,5-trisphosphate 3-phosphatase and dual-specificity protein phosphatase PTEN: Smp_154470.
* 1-Phosphatidyl-D-myo-inositol 4,5-bisphosphate => 1-Phosphatidyl-1D-myo-inositol 4-phosphate. 1-Phosphatidyl-D-myo-inositol 4,5-bisphosphate + H2O <=> 1-Phosphatidyl-1D-myo-inositol 4-phosphate + Orthophosphate (R04404, EC 3.1.3.36). Catalysed by inositol polyphosphate 5-phosphatase INPP5B/F: Smp_156740, Smp_064190; inositol polyphosphate 5-phosphatase INPP5E: Smp_166990; synaptojanin: Smp_159670.
* 1-Phosphatidyl-1D-myo-inositol 4-phosphate => 1-Phosphatidyl-1D-myo-inositol 3,4-bisphosphate. ATP + 1-Phosphatidyl-1D-myo-inositol 4-phosphate <=> ADP + 1-Phosphatidyl-1D-myo-inositol 3,4-bisphosphate (R05795, EC 2.7.1.154). Catalysed by phosphatidylinositol-4-phosphate 3-kinase: Smp_172400.
* 1-Phosphatidyl-1D-myo-inositol 3-phosphate => 1-Phosphatidyl-1D-myo-inositol 3,5-bisphosphate. ATP + 1-Phosphatidyl-1D-myo-inositol 3-phosphate <=> ADP + 1-Phosphatidyl-1D-myo-inositol 3,5-bisphosphate (R05802, EC 2.7.1.150). Catalysed by 1-phosphatidylinositol-3-phosphate 5-kinase: Smp_199810.
* 1-Phosphatidyl-1D-myo-inositol 3,5-bisphosphate => 1-Phosphatidyl-1D-myo-inositol 5-phosphate. 1-Phosphatidyl-1D-myo-inositol 3,5-bisphosphate + H2O <=> 1-Phosphatidyl-1D-myo-inositol 5-phosphate + Orthophosphate (R10928, EC 3.1.3.95). Catalysed by myotubularin-related protein 1/2: Smp_083540; myotubularin-related protein 3/4: Smp_012970; myotubularin-related protein 6/7/8: Smp_180520; myotubularin-related protein 14: Smp_075440.1.
* 1-Phosphatidyl-1D-myo-inositol 5-phosphate => 1-Phosphatidyl-D-myo-inositol 4,5-bisphosphate. ATP + 1-Phosphatidyl-1D-myo-inositol 5-phosphate <=> ADP + 1-Phosphatidyl-D-myo-inositol 4,5-bisphosphate (R05803, EC 2.7.1.149). Catalysed by 1-phosphatidylinositol-5-phosphate 4-kinase: Smp_197280.
* 1-Phosphatidyl-D-myo-inositol 4,5-bisphosphate => Phosphatidylinositol-3,4,5-trisphosphate. ATP + 1-Phosphatidyl-D-myo-inositol 4,5-bisphosphate <=> ADP + Phosphatidylinositol-3,4,5-trisphosphate (R04545, EC 2.7.1.153). Catalysed by phosphatidylinositol-4,5-bisphosphate 3-kinase catalytic subunit alpha/beta/delta: Smp_164960.
* Phosphatidylinositol-3,4,5-trisphosphate => 1-Phosphatidyl-1D-myo-inositol 3,4-bisphosphate. Phosphatidylinositol-3,4,5-trisphosphate + H2O <=> 1-Phosphatidyl-1D-myo-inositol 3,4-bisphosphate + Orthophosphate (R09827, EC 3.1.3.36). Catalysed by inositol polyphosphate 5-phosphatase INPP5B/F: Smp_156740, Smp_064190; inositol polyphosphate 5-phosphatase INPP5E: Smp_166990; synaptojanin: Smp_159670.
* 1-Phosphatidyl-1D-myo-inositol 3,5-bisphosphate => 1-Phosphatidyl-1D-myo-inositol 3-phosphate. 1-Phosphatidyl-1D-myo-inositol 3,5-bisphosphate + H2O <=> 1-Phosphatidyl-1D-myo-inositol 3-phosphate + Orthophosphate (R12124, EC 3.1.3.-). Catalysed by phosphatidylinositol 3,5-bisphosphate 5-phosphatase: Smp_157920.
* 1-Phosphatidyl-1D-myo-inositol 4-phosphate => 1-Phosphatidyl-D-myo-inositol. 1-Phosphatidyl-1D-myo-inositol 4-phosphate + H2O <=> 1-Phosphatidyl-D-myo-inositol + Orthophosphate (R11680, EC 3.1.3.-). Catalysed by phosphatidylinositol 4-phosphatase: Smp_134830, Smp_060420.1.
* 1D-myo-Inositol 1,4-bisphosphate => myo-Inositol 4-phosphate. 1D-myo-Inositol 1,4-bisphosphate + H2O <=> myo-Inositol 4-phosphate + Orthophosphate (R03393, EC 3.1.3.57). Catalysed by inositol polyphosphate 1-phosphatase: Smp_017520.
* myo-Inositol 4-phosphate => myo-Inositol. myo-Inositol 4-phosphate + H2O <=> myo-Inositol + Orthophosphate (R01186, EC 3.1.3.25). Catalysed by myo-inositol-1(or 4)-monophosphatase: Smp_095000.1.
* D-myo-Inositol 1,4,5-trisphosphate => 1D-myo-Inositol 1,4,5,6-tetrakisphosphate. ATP + D-myo-Inositol 1,4,5-trisphosphate <=> ADP + 1D-myo-Inositol 1,4,5,6-tetrakisphosphate (R05800, EC 2.7.1.151). Catalysed by inositol-polyphosphate multikinase: Smp_125650, Smp_129310, Smp_013210.
* 1D-myo-Inositol 1,4,5,6-tetrakisphosphate => 1D-myo-Inositol 1,3,4,5,6-pentakisphosphate. ATP + 1D-myo-Inositol 1,4,5,6-tetrakisphosphate <=> ADP + 1D-myo-Inositol 1,3,4,5,6-pentakisphosphate (R05801, EC 2.7.1.151). Catalysed by inositol-polyphosphate multikinase: Smp_125650, Smp_129310, Smp_013210.
* 1D-myo-Inositol 1,3,4,5-tetrakisphosphate => D-myo-Inositol 1,4,5-trisphosphate. 1D-myo-Inositol 1,3,4,5-tetrakisphosphate + H2O <=> D-myo-Inositol 1,4,5-trisphosphate + Orthophosphate (R03434, EC 3.1.3.62). Catalysed by multiple inositol-polyphosphate phosphatase / 2,3-bisphosphoglycerate 3-phosphatase: Smp_179560.
* 1D-myo-Inositol 1,3,4-trisphosphate => 1D-myo-Inositol 1,3,4,5-tetrakisphosphate. ATP + 1D-myo-Inositol 1,3,4-trisphosphate <=> ADP + 1D-myo-Inositol 1,3,4,5-tetrakisphosphate (R03428, EC 2.7.1.159). Catalysed by inositol-1,3,4-trisphosphate 5/6-kinase / inositol-tetrakisphosphate 1-kinase: Smp_098320.
* 1D-myo-Inositol 3,4,5,6-tetrakisphosphate <=> 1D-myo-Inositol 1,3,4,5,6-pentakisphosphate. ATP + 1D-myo-Inositol 3,4,5,6-tetrakisphosphate <=> ADP + 1D-myo-Inositol 1,3,4,5,6-pentakisphosphate (R03479, EC 2.7.1.134). Catalysed by inositol-1,3,4-trisphosphate 5/6-kinase / inositol-tetrakisphosphate 1-kinase: Smp_098320.

Compounds on the reference map, across all species:
Acetyl-CoA; D-Glucose 6-phosphate; Glycerone phosphate; D-Glyceraldehyde 3-phosphate; myo-Inositol; D-Glucuronate; 3-Oxopropanoate; D-Tagaturonate; 1,2-Diacyl-sn-glycerol; 2,4,6/3,5-Pentahydroxycyclohexanone; Inositol 1-phosphate; 1-Phosphatidyl-D-myo-inositol; Phytic acid; 1D-myo-Inositol 1,4-bisphosphate; 1D-myo-Inositol 1,3,4-trisphosphate; D-myo-Inositol 1,4,5-trisphosphate; 1D-myo-Inositol 1,3,4,5-tetrakisphosphate; 1-Phosphatidyl-1D-myo-inositol 4-phosphate; 1D-myo-Inositol 1,3,4,5,6-pentakisphosphate; myo-Inositol 4-phosphate; D-Bornesitol; L-Bornesitol; 1D-myo-Inositol 3-phosphate; D-myo-Inositol 1,3-bisphosphate; D-myo-Inositol 3,4-bisphosphate; 3D-3,5/4-Trihydroxycyclohexane-1,2-dione; 1D-myo-Inositol 1,3,4,6-tetrakisphosphate; 1D-myo-Inositol 3,4,5,6-tetrakisphosphate; 1-Phosphatidyl-1D-myo-inositol 3-phosphate; D-myo-Inositol 1,2,4,5,6-pentakisphosphate; Inositol 1,2,3,5,6-pentakisphosphate; 1-Phosphatidyl-D-myo-inositol 4,5-bisphosphate; Phosphatidylinositol-3,4,5-trisphosphate; scyllo-Inositol; 2-Deoxy-5-keto-D-gluconic acid; 2-Deoxy-5-keto-D-gluconic acid 6-phosphate; 1-Phosphatidyl-1D-myo-inositol 3,4-bisphosphate; 1D-myo-Inositol 1,4,5,6-tetrakisphosphate; 1-Phosphatidyl-1D-myo-inositol 3,5-bisphosphate; 1-Phosphatidyl-1D-myo-inositol 5-phosphate; 5-Deoxy-D-glucuronate; CDP-1L-myo-inositol; Bis(1L-myo-inositol)-3,1'-phosphate 1-phosphate; 1D-chiro-Inositol; 1-Keto-D-chiro-inositol; 3-Dehydro-scyllo-inosose; 5-Dehydro-L-gluconate

Modules complete in this genome:
* Inositol phosphate metabolism, PI=> PIP2 => Ins(1,4,5)P3 => Ins(1,3,4,5)P4 (M00130)
* Inositol phosphate metabolism, Ins(1,3,4)P3 => phytate (M00132)

Related pathways:
* Glycolysis / Gluconeogenesis; Citrate cycle (TCA cycle); Pentose and glucuronate interconversions; Glycerophospholipid metabolism
